# Tropane, piperidine and pyridine alkaloid biosynthesis - Citrus sinensis (Valencia orange)
KEGG pathway cit00960
Organism: Citrus sinensis (Valencia orange) (Eukaryotes > Plants > Eudicots > Rue family)
Derived from the reference map by orthology, which does not show that the pathway is active here.
Class: Metabolism > Biosynthesis of other secondary metabolites

Reactions:
  Delta1-Piperideine-2-carboxylate => L-Pipecolate. L-Pipecolate + NAD+ <=> Delta1-Piperideine-2-carboxylate + NADH + H+ (R02201, EC 1.5.1.1). Catalysed by 1-piperideine-2-carboxylate/1-pyrroline-2-carboxylate reductase [NAD(P)H]: 102625971.
  Delta1-Piperideine-2-carboxylate => L-Pipecolate. L-Pipecolate + NADP+ <=> Delta1-Piperideine-2-carboxylate + NADPH + H+ (R02203, EC 1.5.1.1). Catalysed by 1-piperideine-2-carboxylate/1-pyrroline-2-carboxylate reductase [NAD(P)H]: 102625971.
  Cadaverine => 5-Aminopentanal. Cadaverine + H2O + Oxygen <=> 5-Aminopentanal + Ammonia + Hydrogen peroxide (R06740, EC 1.4.3.21). Catalysed by primary-amine oxidase: 102610710, 102611727, 102618241, 102623979, 102624545, 102625302, 102628236.
  L-Phenylalanine <=> Phenylpyruvate. L-Phenylalanine + 2-Oxoglutarate <=> Phenylpyruvate + L-Glutamate (R00694, EC 2.6.1.1, 2.6.1.5, 2.6.1.9). Catalysed by aspartate aminotransferase, chloroplastic: 102617301; tyrosine aminotransferase: 102611153, 102612119, 102612421, 102612722, 102617885, 102619270; histidinol-phosphate aminotransferase: 102626379; aspartate aminotransferase, cytoplasmic: 102620904, 102621670, 102622558; aspartate aminotransferase, mitochondrial: 102617696, 102625863; bifunctional aspartate aminotransferase and glutamate/aspartate-prephenate aminotransferase: 102629885.
  N-Methylputrescine => 1-Methylpyrrolinium. N-Methylputrescine + Oxygen + H+ <=> 1-Methylpyrrolinium + Hydrogen peroxide + Ammonia (R04027, EC 1.4.3.21). Catalysed by primary-amine oxidase: 102610710, 102611727, 102618241, 102623979, 102624545, 102625302, 102628236.
  Tropinone => Tropine. Tropine + NADP+ <=> Tropinone + NADPH + H+ (R02832, EC 1.1.1.206). Catalysed by tropinone reductase I: 102609239, 102609696, 102610117, 102610431, 102610730, 102611363, 102612070, 102612645, 102613350, 102613969, 102617904, 102623136, 102629304, 102629606.
  Links Nicotinate and N-Methylnicotinate. S-Adenosyl-L-methionine + Nicotinate <=> S-Adenosyl-L-homocysteine + N-Methylnicotinate (R01721, EC 2.1.1.7). Catalysed by nicotinate N-methyltransferase: 102609959, 102612727, 102618266, 102630643.
